Pathway: Homologous recombination - Sphingomonas aliaeris
KEGG pathway sari03440
Organism: Sphingomonas aliaeris (Prokaryotes > Bacteria > Alphaproteobacteria > Sphingomonas)
Genes are placed on KEGG's reference pathway by orthology. The organism may not use every step.
Class: Genetic Information Processing > Replication and repair

Genes:
recJ (H5J25_10510): single-stranded-DNA-specific exonuclease RecJ [K07462; EC 3.1.-.-]
ssb (H5J25_17590): single-stranded DNA-binding protein [K03111]
H5J25_18805: single-stranded DNA-binding protein [K03111]
H5J25_19905: single-stranded DNA-binding protein [K03111]
H5J25_20200: single-stranded DNA-binding protein [K03111]
recF (H5J25_00835): DNA replication/repair protein RecF [K03629]
recO (H5J25_05195): DNA repair protein RecO [K03584]
recR (H5J25_09040): recombination protein RecR [K06187]
recA (H5J25_09065): recombinase RecA [K03553]
ruvA (H5J25_14325): Holliday junction branch migration protein RuvA [K03550]
ruvB (H5J25_14310): Holliday junction branch migration DNA helicase RuvB [K03551; EC 5.6.2.4]
ruvC (H5J25_14330): crossover junction endodeoxyribonuclease RuvC [K01159; EC 3.1.21.10]
recG (H5J25_12005): ATP-dependent DNA helicase RecG [K03655; EC 5.6.2.4]
dnaE (H5J25_08965): DNA polymerase III subunit alpha [K02337; EC 2.7.7.7]
H5J25_16640: DNA polymerase III subunit beta [K02338; EC 2.7.7.7]
H5J25_11190: DNA polymerase III subunit gamma/tau [K02343; EC 2.7.7.7]
H5J25_17825: DNA polymerase III subunit delta [K02340; EC 2.7.7.7]
H5J25_09230: AAA family ATPase [K02341; EC 2.7.7.7]
dnaQ (H5J25_17740): DNA polymerase III subunit epsilon [K02342; EC 2.7.7.7]
H5J25_09395: DNA polymerase III subunit chi [K02339; EC 2.7.7.7]
H5J25_06900: primosomal protein N' [K04066; EC 5.6.2.4]
